# Biosynthesis of unsaturated fatty acids - Rhizobium oryzihabitans
KEGG pathway roy01040
Organism: Rhizobium oryzihabitans (Prokaryotes > Bacteria > Alphaproteobacteria > Rhizobium)
The steps and any description are KEGG's general ones. This genome's genes are matched to them by orthology.
Class: Metabolism > Lipid metabolism

## Reactions
Palmitoyl-CoA => Hexadecanoic acid. Palmitoyl-CoA + H2O <=> CoA + Hexadecanoic acid (R01274, EC 3.1.2.2, 3.1.2.20, 3.1.2.-). Catalysed by acyl-CoA thioesterase I: G3A56_12375; acyl-CoA thioesterase II: tesB (G3A56_12015); acyl-CoA thioesterase: G3A56_01945, G3A56_21145.
